A KEGG organism pathway
Organism: Halapricum desulfuricans (Prokaryotes > Archaea > Methanobacteriota > Halapricum)
Projected from a reference pathway through KEGG orthologs, so not all of it need apply to this organism.

[Reactions]
* 3-Oxopalmitoyl-CoA <=> Tetradecanoyl-CoA + Acetyl-CoA. Tetradecanoyl-CoA + Acetyl-CoA <=> CoA + 3-Oxopalmitoyl-CoA (R03991, EC 2.3.1.16). Catalysed by acetyl-CoA acyltransferase: paaJ2 (HSR122_1544).
* 3-Oxotetradecanoyl-CoA <=> Lauroyl-CoA + Acetyl-CoA. Lauroyl-CoA + Acetyl-CoA <=> CoA + 3-Oxotetradecanoyl-CoA (R03858, EC 2.3.1.16). Catalysed by acetyl-CoA acyltransferase: paaJ2.
* 3-Oxododecanoyl-CoA <=> Decanoyl-CoA + Acetyl-CoA. Decanoyl-CoA + Acetyl-CoA <=> CoA + 3-Oxododecanoyl-CoA (R04742, EC 2.3.1.16). Catalysed by acetyl-CoA acyltransferase: paaJ2.
* 3-Oxodecanoyl-CoA <=> Octanoyl-CoA + Acetyl-CoA. Octanoyl-CoA + Acetyl-CoA <=> CoA + 3-Oxodecanoyl-CoA (R03778, EC 2.3.1.16). Catalysed by acetyl-CoA acyltransferase: paaJ2.
* 3-Oxooctanoyl-CoA <=> Hexanoyl-CoA + Acetyl-CoA. Hexanoyl-CoA + Acetyl-CoA <=> CoA + 3-Oxooctanoyl-CoA (R04747, EC 2.3.1.16). Catalysed by acetyl-CoA acyltransferase: paaJ2.
* 3-Oxohexanoyl-CoA <=> Butanoyl-CoA + Acetyl-CoA. Acetyl-CoA + Butanoyl-CoA <=> CoA + 3-Oxohexanoyl-CoA (R01177, EC 2.3.1.16, 2.3.1.9). Catalysed by acetyl-CoA C-acetyltransferase: paaJ (HSR122_0807); acetyl-CoA acyltransferase: paaJ2.
* Acetoacetyl-CoA <=> Acetyl-CoA. 2 Acetyl-CoA <=> CoA + Acetoacetyl-CoA (R00238, EC 2.3.1.16, 2.3.1.9). Catalysed by acetyl-CoA C-acetyltransferase: paaJ; acetyl-CoA acyltransferase: paaJ2.
* Hexadecanoic acid <=> Palmitoyl-CoA. ATP + Hexadecanoic acid + CoA <=> AMP + Palmitoyl-CoA + Diphosphate (R01280, EC 6.2.1.3). Catalysed by long-chain-fatty-acid---CoA ligase: faa1 (HSR122_0883).

Name of this pathway: Fatty acid degradation - Halapricum desulfuricans
KEGG pathway hds00071
Class: Metabolism > Lipid metabolism

[Modules complete in this genome]
* beta-Oxidation, acyl-CoA synthesis (M00086)
